Organism: Homo sapiens

Components:
- IL12A (Interleukin-12 subunit alpha, UniProt P29459)
- FSTL1 (Follistatin-related protein 1, UniProt Q12841)
- NDUFAF6 (NADH dehydrogenase (ubiquinone) complex I, assembly factor 6, UniProt Q330K2)

hu.MAP: huMAP3_03707.1
Evidence: machine learning method evidence used in automatic assertion (ECO:0008004)

Complex: Predicted complex FSTL1-IL12A-NDUFAF6
Complex Portal accession: CPX-19863